RNA degradation - Treponema sp. OMZ 838
KEGG pathway trm03018
Organism: Treponema sp. OMZ 838 (Prokaryotes > Bacteria > Spirochaetota > Treponema)
The steps and any description are KEGG's general ones. This genome's genes are matched to them by orthology.
Class: Genetic Information Processing > Folding, sorting and degradation

The correct processing, quality control and turnover of cellular RNA molecules are critical to many aspects in the expression of genetic information. In eukaryotes, two major pathways of mRNA decay exist and both pathways are initiated by poly(A) shortening of the mRNA. In the 5' to 3' pathway, this is followed by decapping which then permits the 5' to 3' exonucleolytic degradation of transcripts. In the 3' to 5' pathway, the exosome, a large multisubunit complex, plays a key role. The exosome exists in archaeal cells, too. In bacteria, endoribonuclease E, a key enzyme involved in RNA decay and processing, organizes a protein complex called degradosome. RNase E or R interacts with the phosphate-dependent exoribonuclease polynucleotide phosphorylase, DEAD-box helicases, and additional factors in the RNA-degrading complex.

## Genes
* JO41_07925: RNA helicase [K03732; EC 5.6.2.7]
* eno (JO41_08960): enolase [K01689; EC 4.2.1.11]
* JO41_09065: polynucleotide phosphorylase [K00962; EC 2.7.7.8]
* JO41_06370: DEAD/DEAH box helicase [K05592; EC 5.6.2.7]
* JO41_09780: helicase [K03654; EC 5.6.2.4]
* JO41_00530: transcription termination factor Rho [K03628]
* JO41_03005: ribonuclease Y [K18682; EC 3.1.-.-]
* JO41_05700: diphosphate--fructose-6-phosphate 1-phosphotransferase [K00850; EC 2.7.1.11]
* dnaK (JO41_07970): molecular chaperone DnaK [K04043]
* groEL (JO41_03530): molecular chaperone GroEL [K04077; EC 5.6.1.7]
* JO41_00655: polynucleotide adenylyltransferase [K00970; EC 2.7.7.19]
